Tricarboxylic acid cycle in Malaciobacter halophilus

Class: Carbohydrate metabolism. Proteins placed by automatic annotation (unreviewed entries).

Sub-pathway: (S)-malate from fumarate
Step 1 of 1: fumarate hydratase (EC 4.2.1.2). Genes: fumC (CP960_06485, A0A2N1J345)
  (S)-malate = fumarate + H2O [RHEA:12460]

Sub-pathway: oxaloacetate from (S)-malate (quinone route)
Step 1 of 1: malate dehydrogenase (quinone) (EC 1.1.5.4). Genes: CP960_04495 (A0A2N1J469)
  (S)-malate + a quinone = a quinol + oxaloacetate [RHEA:46012]

Sub-pathway: isocitrate from oxaloacetate
Step 1 of 2: citrate synthase (unknown stereospecificity) (EC 2.3.3.16); citrate (Si)-synthase (EC 2.3.3.1). Genes: CP960_06590 (A0A2N1J2W3), CP960_06815 (A0A2N1J312)
  oxaloacetate + acetyl-CoA + H2O = citrate + CoA + H(+) [RHEA:16845]
Step 2 of 2: aconitate hydratase (EC 4.2.1.3); 2-methylisocitrate dehydratase (EC 4.2.1.99). Genes: CP960_13090 (A0A2N1IZI5)
  citrate = D-threo-isocitrate [RHEA:10336]
  (2S,3R)-3-hydroxybutane-1,2,3-tricarboxylate = 2-methyl-cis-aconitate + H2O [RHEA:17941]

Sub-pathway: succinate from succinyl-CoA (ligase route)
Step 1 of 1: succinate--CoA ligase (ADP-forming) (EC 6.2.1.5); succinate--CoA ligase (GDP-forming) (EC 6.2.1.4). Genes: sucD (CP960_06700, A0A2N1J2Z6), sucC (CP960_06705, A0A2N1J364)
  succinate + ATP + CoA = succinyl-CoA + ADP + phosphate [RHEA:17661]
  GTP + succinate + CoA = succinyl-CoA + GDP + phosphate [RHEA:22120]
